Organism: Utricularia gibba
Source: MapMan bin assignment (PLAZA 5.0)

Component CPSF160/Yhh1 (1):
unitig_0.g469

Phosphatase component Ssu72 (1):
unitig_899.g14817

Component CPSF100/Ydh1 (1):
unitig_26.g10199

Nuclease component CPSF73-I (1):
unitig_22.g6110

Nuclease component CPSF73-II (1):
unitig_46.g18398

Component CPSF30/Yth1 (2):
unitig_0.g927, unitig_61.g26082

Component Fip1 (1):
unitig_0.g2698

Component Pfs2/FY (1):
unitig_26.g9605

Ubiquitin ligase component PQT3/MPE1 (1):
unitig_8.g3015

Component Symplekin/Pta1 (2):
unitig_21.g20303, unitig_749.g14169

MapMan bin: RNA processing > RNA 3'-end processing > mRNA polyadenylation > Cleavage and Polyadenylation Specificity Factor (CPSF) complex
Identifier: 16.3.1.2
Parent bin: RNA processing > RNA 3'-end processing > mRNA polyadenylation
Child terms with annotated genes: RNA processing > RNA 3'-end processing > mRNA polyadenylation > Cleavage and Polyadenylation Specificity Factor (CPSF) complex > component CPSF160/Yhh1 (1); RNA processing > RNA 3'-end processing > mRNA polyadenylation > Cleavage and Polyadenylation Specificity Factor (CPSF) complex > phosphatase component Ssu72 (1); RNA processing > RNA 3'-end processing > mRNA polyadenylation > Cleavage and Polyadenylation Specificity Factor (CPSF) complex > component CPSF100/Ydh1 (1); RNA processing > RNA 3'-end processing > mRNA polyadenylation > Cleavage and Polyadenylation Specificity Factor (CPSF) complex > nuclease component CPSF73-I (1); RNA processing > RNA 3'-end processing > mRNA polyadenylation > Cleavage and Polyadenylation Specificity Factor (CPSF) complex > nuclease component CPSF73-II (1); RNA processing > RNA 3'-end processing > mRNA polyadenylation > Cleavage and Polyadenylation Specificity Factor (CPSF) complex > component CPSF30/Yth1 (2); RNA processing > RNA 3'-end processing > mRNA polyadenylation > Cleavage and Polyadenylation Specificity Factor (CPSF) complex > component Fip1 (1); RNA processing > RNA 3'-end processing > mRNA polyadenylation > Cleavage and Polyadenylation Specificity Factor (CPSF) complex > component Pfs2/FY (1); RNA processing > RNA 3'-end processing > mRNA polyadenylation > Cleavage and Polyadenylation Specificity Factor (CPSF) complex > ubiquitin ligase component PQT3/MPE1 (1); RNA processing > RNA 3'-end processing > mRNA polyadenylation > Cleavage and Polyadenylation Specificity Factor (CPSF) complex > component Symplekin/Pta1 (2)
